Organism: Varanus komodoensis. Proteins placed by automatic annotation (unreviewed entries).

Sub-pathway: GDP-L-fucose from GDP-alpha-D-mannose
Step 1 of 2: GDP-mannose 4,6-dehydratase (EC 4.2.1.47). Genes: GMDS (A0A8D2JE42)
  GDP-alpha-D-mannose = GDP-4-dehydro-alpha-D-rhamnose + H2O [RHEA:23820]

Not placed at a step:
Other members. Genes: GFUS (A0A8D2LT29)

Pathway: GDP-L-fucose biosynthesis via de novo pathway (nucleotide-sugar biosynthesis) in Varanus komodoensis.
